Organism: Dacryopinax primogenitus. Proteins placed by automatic annotation (unreviewed entries).

Sub-pathway: D-ribose 5-phosphate from beta-D-ribopyranose
Step 2 of 2: ribokinase (EC 2.7.1.15). Genes: DACRYDRAFT_89278 (M5G0C5)
  D-ribose + ATP = D-ribose 5-phosphate + ADP + H(+) [RHEA:13697]

Pathway: D-ribose degradation (carbohydrate metabolism) in Dacryopinax primogenitus.
